EMBL GEMs Tistrella mobilis KA081020 065: Riboflavin metabolism
Organism: Tistrella mobilis KA081020 065
3 reactions and 4 genes.
The model file names no subsystems; reactions are grouped by the subsystem or pathway that their identifiers have in BiGG, VMH, KEGG or MetaCyc, so a group may be only a fragment of its pathway.

1. ACP1 FMN, EC 3.1.3.2
   FMN + H2O => Phosphate + Riboflavin  (cytosol)
   Genes: WP_014744159.1

2. GTP cyclohydrolase II
   GTP + 3 H2O => Formate + 2 H+ + Diphosphate + 2 5 Diamino 6 hydroxy 4 5 phosphoribosylamino pyrimidine  (cytosol)
   Genes: WP_014745551.1 or WP_014746947.1

3. Diaminohydroxyphosphoribosylaminopyrimidine deaminase
   H+ + H2O + 2 5 Diamino 6 hydroxy 4 5 phosphoribosylamino pyrimidine => 5-Amino-6-(5'-phosphoribosylamino)uracil + Ammonium  (cytosol)
   Genes: WP_086015142.1